# Protein translocation > chloroplast > thylakoid membrane Sec1 translocation system > component SecA1

Organism: Brachypodium distachyon
Source: MapMan bin assignment (PLAZA 5.0)

Genes assigned to this bin (1):
- LOC100841935 (protein translocase subunit SECA1, chloroplastic)

Identifier: 23.1.5.1
Parent bin: Protein translocation > chloroplast > thylakoid membrane Sec1 translocation system
